Valine, leucine and isoleucine degradation in Rhodococcus aetherivorans IcdP1
Subsystem of EMBL GEMs Rhodococcus aetherivorans IcdP1, a genome-scale metabolic model of Rhodococcus aetherivorans IcdP1. It holds 3 reactions and 4 genes.
The model file names no subsystems; reactions are grouped by the subsystem or pathway that their identifiers have in BiGG, VMH, KEGG or MetaCyc, so a group may be only a fragment of its pathway.

1. 2 Methylprop 2 enoyl CoA  2 Methylbut 2 enoyl CoA (ECOAH9ir), EC 4.2.1.17
   H2O + Trans-2-Methylbut-2-enoyl-CoA <-> (S)-3-Hydroxy-2-methylbutyryl-CoA  (cytosol)
   Genes: WP_050034725.1 or WP_050035423.1

2. 3 hydroxyacyl CoA dehydrogenase  2 Methylacetoacetyl CoA (HACD9), EC 1.1.1.35
   NAD+ + (S)-3-Hydroxy-2-methylbutyryl-CoA <-> H+ + NADH + 2-Methyl-3-acetoacetyl-CoA  (cytosol)

3. 2-Methylacetyl-CoA thiolase (MACCOAT), EC 2.3.1.9
   CoA + 2-Methyl-3-acetoacetyl-CoA -> Acetyl-CoA + Propanoyl-CoA  (cytosol)
   Genes: OCS65_RS03115 [WP_006941705_1] or WP_050036029.1